Glutathione biosynthesis in Allostigmatella erecta

Class: Sulfur metabolism. Proteins placed by automatic annotation (unreviewed entries).

Sub-pathway: glutathione from L-cysteine and L-glutamate
Step 2 of 2: glutathione synthase (EC 6.3.2.3). Genes: gshB (SAMN05443639_11642, A0A1I0KY28)
  gamma-L-glutamyl-L-cysteine + glycine + ATP = glutathione + ADP + phosphate + H(+) [RHEA:13557]
